Organism: Desulfoluna spongiiphila. Proteins placed by automatic annotation (unreviewed entries).

Sub-pathway: L-histidine from 5-phospho-alpha-D-ribose 1-diphosphate
Step 1 of 9: ATP phosphoribosyltransferase (EC 2.4.2.17). Genes: hisG (SAMN05216233_11359, A0A1G5HBK1), hisG (SAMN05216233_11733, A0A1G5I205)
  1-(5-phospho-beta-D-ribosyl)-ATP + diphosphate = 5-phospho-alpha-D-ribose 1-diphosphate + ATP [RHEA:18473]
Step 2 of 9: phosphoribosyl-ATP diphosphatase (EC 3.6.1.31). Genes: hisE (SAMN05216233_11358, A0A1G5HCY1)
  1-(5-phospho-beta-D-ribosyl)-ATP + H2O = 1-(5-phospho-beta-D-ribosyl)-5'-AMP + diphosphate + H(+) [RHEA:22828]
Step 3 of 9: phosphoribosyl-AMP cyclohydrolase (EC 3.5.4.19); phosphoribosyl-ATP diphosphatase (EC 3.6.1.31). Genes: hisI (SAMN05216233_11734, A0A1G5I230)
  1-(5-phospho-beta-D-ribosyl)-5'-AMP + H2O = 1-(5-phospho-beta-D-ribosyl)-5-[(5-phospho-beta-D-ribosylamino)methylideneamino]imidazole-4-carboxamide [RHEA:20049]
  1-(5-phospho-beta-D-ribosyl)-ATP + H2O = 1-(5-phospho-beta-D-ribosyl)-5'-AMP + diphosphate + H(+) [RHEA:22828]
Step 5 of 9: imidazole glycerol-phosphate synthase (EC 4.3.2.10). Genes: hisF (SAMN05216233_118118, A0A1G5IBL2)
  5-[(5-phospho-1-deoxy-D-ribulos-1-ylimino)methylamino]-1-(5-phospho-beta-D-ribosyl)imidazole-4-carboxamide + L-glutamine = D-erythro-1-(imidazol-4-yl)glycerol 3-phosphate + 5-amino-1-(5-phospho-beta-D-ribosyl)imidazole-4-carboxamide + L-glutamate + H(+) [RHEA:24793]
Step 5 of 9: imidazole glycerol-phosphate synthase (EC 4.3.2.10); glutaminase (EC 3.5.1.2). Genes: hisH (SAMN05216233_118117, A0A1G5IAB6)
  5-[(5-phospho-1-deoxy-D-ribulos-1-ylimino)methylamino]-1-(5-phospho-beta-D-ribosyl)imidazole-4-carboxamide + L-glutamine = D-erythro-1-(imidazol-4-yl)glycerol 3-phosphate + 5-amino-1-(5-phospho-beta-D-ribosyl)imidazole-4-carboxamide + L-glutamate + H(+) [RHEA:24793]
  L-glutamine + H2O = L-glutamate + NH4(+) [RHEA:15889]
Step 6 of 9: imidazoleglycerol-phosphate dehydratase (EC 4.2.1.19). Genes: hisB (SAMN05216233_10773, A0A1G5F1J5)
  D-erythro-1-(imidazol-4-yl)glycerol 3-phosphate = 3-(imidazol-4-yl)-2-oxopropyl phosphate + H2O [RHEA:11040]
Step 7 of 9: histidinol-phosphate transaminase (EC 2.6.1.9). Genes: hisC (SAMN05216233_12350, A0A1G5J1P7)
  L-histidinol phosphate + 2-oxoglutarate = 3-(imidazol-4-yl)-2-oxopropyl phosphate + L-glutamate [RHEA:23744]
Step 8 of 9: histidinol-phosphatase (EC 3.1.3.15). Genes: SAMN05216233_12139 (A0A1G5IRB9)
  L-histidinol phosphate + H2O = L-histidinol + phosphate [RHEA:14465]
Step 9 of 9: histidinol dehydrogenase (EC 1.1.1.23). Genes: hisD (SAMN05216233_1172, A0A1G5I0Z9)
  L-histidinol + 2 NAD(+) + H2O = L-histidine + 2 NADH + 3 H(+) [RHEA:20641]

Pathway: L-histidine biosynthesis (amino-acid biosynthesis) in Desulfoluna spongiiphila.
